Histidine metabolism in Coraliomargarita sp. CAG:312 (metagenomic species pangenome msp_0503)
Subsystem of Gut microbiome atlas model msp_0503, a genome-scale metabolic model of Coraliomargarita sp. CAG:312 (metagenomic species pangenome msp_0503). It holds 12 reactions.
The model file names no subsystems; reactions are grouped by the subsystem or pathway that their identifiers have in BiGG, VMH, KEGG or MetaCyc, so a group may be only a fragment of its pathway.

reaction | equation | compartment | EC | gene rule | PMID
rxn00789: 1-(5-Phospho-D-ribosyl)-ATP:pyrophosphate phosphoribosyl-transferase | ATP + PRPP -> PPi + Phosphoribosyl-ATP | cytosol | 2.4.2.17 | - | -
rxn00865: Nalpha-(beta-alanyl)-L-histidine hydrolase | H2O + Carnosine <-> beta-Alanine + L-Histidine | cytosol | 3.4.13.3, 3.4.13.20 | - | -
rxn02353: beta-Alanyl-N(pai)-methyl-L-histidine hydrolase | H2O + Anserine <-> beta-Alanine + 1-Methylhistidine | cytosol | 3.4.13.5, 3.4.13.20 | - | -
rxn00866: L-Histidine carboxy-lyase | H+ + L-Histidine -> CO2 + Histamine | cytosol | 4.1.1.22, 4.1.1.28 | - | -
rxn02160: L-Histidinol-phosphate phosphohydrolase | H2O + L-histidinol-phosphate -> Phosphate + H+ + L-Histidinol | cytosol | 3.1.3.15 | - | -
rxn02320: 5-Amino-2-oxopentanoate:2-oxoglutarate aminotransferase | 2-Oxoglutarate + L-histidinol-phosphate <-> L-Glutamate + imidazole acetol-phosphate | cytosol | 2.6.1.9 | - | -
rxn01641: 5-Formiminotetrahydrofolate:L-glutamate N-formiminotransferase | L-Glutamate + 5-Formiminotetrahydrofolate <-> Tetrahydrofolate + N-Formimino-L-glutamate | cytosol | 2.1.2.5 | - | -
rxn02835: 1-(5-phospho-D-ribosyl)-AMP 1,6-hydrolase | H2O + Phosphoribosyl-AMP <-> phosphoribosylformiminoaicar-phosphate | cytosol | 3.5.4.19 | - | -
rxn03175: N-(5'-Phospho-D-ribosylformimino)-5-amino-1- | phosphoribosylformiminoaicar-phosphate <-> phosphoribulosylformimino-AICAR-phosphate | cytosol | 5.3.1.16 | - | -
rxn03135: Imidazole-glycerol-3-phosphate synthase | L-Glutamine + phosphoribulosylformimino-AICAR-phosphate -> L-Glutamate + H+ + D-erythro-imidazol-glycerol-phosphate + AICAR | cytosol | 2.4.2.-, 4.1.3.-, 4.3.2.10 | - | -
rxn02473: D-erythro-1-(Imidazol-4-yl)glycerol 3-phosphate hydro-lyase | D-erythro-imidazol-glycerol-phosphate -> H2O + imidazole acetol-phosphate | cytosol | 4.2.1.19 | - | -
rxn02853: Imidazole acetaldehyde:NAD+ oxidoreductase | H2O + NAD + Imidazole acetaldehyde -> NADH + 2 H+ + 4-Imidazoleacetate | cytosol | 1.2.1.3 | - | -